Organism: Campylobacter jejuni sub jejuni NCTC 11168 ATCC 700819, genome GCF_000009085.1 (Campylobacterota); 9 of 12 orthologous groups of one pathway present.

- MetL1, Aspartate kinase (COG0527; EC 2.7.2.4): Cj0582 (YP_002344012.1, 400 aa)
  L-aspartate + ATP = 4-phospho-L-aspartate + ADP
- Asd, Aspartate-semialdehyde dehydrogenase (COG0136; EC 1.2.1.11): Cj1023c (YP_002344418.1, 343 aa)
  L-aspartate 4-semialdehyde + phosphate + NADP(+) = 4-phospho-L-aspartate + NADPH + H(+)
- DapA, 4-hydroxy-tetrahydrodipicolinate synthase (COG0329; EC 4.3.3.7): Cj0481 (YP_002343915.1, 302 aa), Cj0806 (YP_002344213.1, 298 aa)
  L-aspartate 4-semialdehyde + pyruvate = (2S,4S)-4-hydroxy-2,3,4,5-tetrahydrodipicolinate + H2O + H(+)
- DapB, 4-hydroxy-tetrahydrodipicolinate reductase (COG0289; EC 1.17.1.8): Cj0197c (YP_002343655.1, 242 aa)
  (1) (S)-2,3,4,5-tetrahydrodipicolinate + NAD(+) + H2O = (2S,4S)-4-hydroxy-2,3,4,5-tetrahydrodipicolinate + NADH + H(+). (2) (S)-2,3,4,5-tetrahydrodipicolinate + NADP(+) + H2O = (2S,4S)-4-hydroxy-2,3,4,5-tetrahydrodipicolinate + NADPH + H(+)
- DapD, Tetrahydrodipicolinate N-succinyltransferase (COG2171; EC 2.3.1.117): Cj1605c (YP_002344974.1, 386 aa)
  (S)-2,3,4,5-tetrahydrodipicolinate + succinyl-CoA + H2O = (S)-2-succinylamino-6-oxoheptanedioate + CoA
- AbgB, N-acetyldiaminopimelate deacetylase (COG1473; EC 3.5.1.47): Cj0605 (YP_002344035.1, 396 aa), Cj0985c (YP_002344380.1, 383 aa)
  N-acetyl-(2S,6S)-2,6-diaminopimelate + H2O = (2S,6S)-2,6-diaminopimelate + acetate
- DapF, Diaminopimelate epimerase (COG0253; EC 5.1.1.7): Cj1531 (YP_002344903.1, 249 aa)
  (2S,6S)-2,6-diaminopimelate = meso-2,6-diaminopimelate
- LysA, Diaminopimelate decarboxylase (COG0019; EC 4.1.1.20): Cj0314 (YP_002343752.1, 402 aa), Cj1515c (YP_002344893.1, 382 aa)
  meso-2,6-diaminopimelate + H(+) = L-lysine + CO2
- Saccharopine reductase, EC 1.5.1.10 (COG1748): Cj0172c (YP_002343630.1, 401 aa)
Not found in this genome: ARO8 (COG1167), LysX (COG0189), Lys2b (COG3320)

Pathway or system: Lysine biosynthesis.
